Carbohydrate-active enzymes of one genome, by CAZy family (locus or protein name [GenBank protein]).
Glycoside Hydrolases (GH) in 15 proteins; GlycosylTransferases (GT) in 53 proteins; Carbohydrate Esterases (CE) in 4 proteins; Carbohydrate-Binding Modules (CBM) in 1 proteins

GH3
  RHJ02_01940 [WNC53109.1]
GH10
  RHJ02_06555 [WNC51521.1]
GH23
  RHJ02_04840 [WNC53654.1]
GH38
  RHJ02_00630 [WNC52863.1]
GH57
  RHJ02_07275 [WNC51657.1]
  RHJ02_08805 [WNC51951.1]
  RHJ02_07020 [WNC51608.1]
GH77
  RHJ02_01400 (MalQ) [WNC53008.1]
GH102
  RHJ02_05925 [WNC53861.1]
GH104
  RHJ02_02270 [WNC53168.1]
GH116
  RHJ02_04295 [WNC53549.1]
GH176
  RHJ02_11910 [WNC52534.1]
GHnc
  RHJ02_09840 [WNC52147.1]
  RHJ02_04915 [WNC53667.1]
GT2
  RHJ02_03915 [WNC53475.1]
  RHJ02_06805 [WNC51568.1]
  RHJ02_06715 [WNC51550.1]
  RHJ02_00180 (fragment) [WNC52781.1]
  RHJ02_10160 [WNC52207.1]
  RHJ02_05855 [WNC53848.1]
  RHJ02_05825 [WNC53843.1]
  RHJ02_00515 [WNC52842.1]
  RHJ02_00925 [WNC52918.1]
  RHJ02_11580 [WNC52472.1]
  RHJ02_00175 [WNC52780.1]
  RHJ02_04925 [WNC53669.1]
  RHJ02_10805 [WNC52327.1]
  RHJ02_02295 [WNC53173.1]
  RHJ02_11575 [WNC52471.1]
  RHJ02_05820 [WNC53842.1]
  RHJ02_03400 [WNC53381.1]
GT4
  RHJ02_03930 [WNC53478.1]
  RHJ02_03960 [WNC53483.1]
  RHJ02_09980 [WNC52172.1]
  RHJ02_03920 (fragment) [WNC53476.1]
  RHJ02_03945 (fragment) [WNC53480.1]
  RHJ02_06780 [WNC51563.1]
  RHJ02_12905 [WNC52726.1]
  RHJ02_01915 [WNC53104.1]
  RHJ02_00430 [WNC52825.1]
  RHJ02_07665 [WNC51733.1]
  RHJ02_03480 (fragment) [WNC53394.1]
  RHJ02_09975 [WNC52171.1]
GT5
  RHJ02_01115 (GlgA) [WNC52953.1]
GT9
  RHJ02_08100 [WNC51818.1]
GT11
  RHJ02_05815 [WNC53841.1]
GT19
  RHJ02_00485 (LpxB) [WNC52836.1]
GT21
  RHJ02_06380 [WNC53949.1]
GT26
  RHJ02_07860 [WNC51771.1]
  RHJ02_04165 [WNC53524.1]
GT28
  RHJ02_11650 (MurG) [WNC52485.1]
GT35
  RHJ02_11855 (GlgP) [WNC52523.1]
  RHJ02_09315 [WNC52047.1]
  RHJ02_05180 [WNC53719.1]
GT39
  RHJ02_12560 [WNC52660.1]
GT41
  RHJ02_03465 [WNC53391.1]
  RHJ02_00145 [WNC52775.1]
GT51
  RHJ02_11945 [WNC52541.1]
  RHJ02_10360 [WNC54006.1]
GT119
  RHJ02_07775 [WNC51754.1]
  RHJ02_09940 (RodA) [WNC52164.1]
  RHJ02_05495 (RodA) [WNC53779.1]
GT121
  RHJ02_08685 [WNC51927.1]
GT122
  RHJ02_03955 (fragment) [WNC53482.1]
GTnc
  RHJ02_02765 [WNC53263.1]
  RHJ02_00665 (PseG) [WNC52869.1]
  RHJ02_05810 [WNC53840.1]
CE4
  RHJ02_08275 [WNC51853.1]
  RHJ02_02245 [WNC53163.1]
CE9
  RHJ02_09385 (NagA) [WNC52061.1]
CE11
  RHJ02_11545 (LpxC) [WNC52465.1]
CBM48+GH13
  RHJ02_12885 (GlgB) [WNC52723.1]

The entry described above is Thermosynechococcus sp. TG215.